# Cell wall organisation > pectin > homogalacturonan > modification and degradation > pectin methylesterase

Organism: Zea mays
Source: MapMan bin assignment (PLAZA 5.0)

Genes assigned to this bin (40):
LOC103635088, LOC100381490, LOC103637955, LOC103633883, LOC103650921, LOC103636664, LOC100383399, LOC100216962, LOC103639034, LOC542462, LOC100285544, LOC100277001, LOC103650113, LOC111590550, LOC103633554, LOC103636111, LOC100281178, LOC103630641, LOC100192787, LOC103635870, LOC103639495, LOC100278720, LOC100284984, LOC100191701, LOC103645866,
LOC103635516, Zm00001eb019380, Zm00001eb256250, LOC100281856, LOC107546770, LOC103633411, LOC100194282, LOC107648854, LOC103641147, LOC100280285, LOC100280019, LOC103627045, LOC100284955, LOC100272930, LOC111589225

Identifier: 21.3.1.2.1
Parent bin: Cell wall organisation > pectin > homogalacturonan > modification and degradation
